CDP-diacylglycerol biosynthesis in Cellulomonas fimi

Class: Phospholipid metabolism. Proteins placed by automatic annotation (unreviewed entries).

Sub-pathway: CDP-diacylglycerol from sn-glycerol 3-phosphate
Step 3 of 3: phosphatidate cytidylyltransferase (EC 2.7.7.41). Genes: HIR71_04960 (A0A7Y0LXE5)
  a 1,2-diacyl-sn-glycero-3-phosphate + CTP + H(+) = a CDP-1,2-diacyl-sn-glycerol + diphosphate [RHEA:16229]
